Organism: Gallus gallus

Ligands in cell-cell communication lists:
- IL18 (Interleukin-18): listed by ConnectomeDB2025; inferred from the human pair; PMID 25500532

Receptor: IL18RAP